Organism: Methylobacterium mesophilicum SR1.6/6. Proteins placed by automatic annotation (unreviewed entries).

Member: acyl phosphate:glycerol-3-phosphate acyltransferase (EC 2.3.1.275). Genes: plsY (MMSR116_16400, A0A6B9FN20)
  an acyl phosphate + sn-glycerol 3-phosphate = a 1-acyl-sn-glycero-3-phosphate + phosphate [RHEA:34075]
Member: phosphate acyltransferase (EC 2.3.1.274). Genes: plsX (MMSR116_24510, A0A6B9FQ67)
  a fatty acyl-[ACP] + phosphate = an acyl phosphate + holo-[ACP] [RHEA:42292]

Pathway: phospholipid metabolism (lipid metabolism) in Methylobacterium mesophilicum SR1.6/6.
